Organism: Marinobacter salsuginis. Proteins placed by automatic annotation (unreviewed entries).

Member: thymidylate synthase (EC 2.1.1.45). Genes: thyA (MS5N3_27870, A0A5M3PRC9)
  dUMP + (6R)-5,10-methylene-5,6,7,8-tetrahydrofolate = 7,8-dihydrofolate + dTMP [RHEA:12104]

Pathway: dTTP biosynthesis (pyrimidine metabolism) in Marinobacter salsuginis.
